Glyoxylate cycle in Paenibacillus silvestris

Class: Carbohydrate metabolism. Proteins placed by automatic annotation (unreviewed entries).

Sub-pathway: (S)-malate from isocitrate
Step 2 of 2: malate synthase (EC 2.3.3.9). Genes: glcB (GQF01_25270, A0A6L8V5E5)
  glyoxylate + acetyl-CoA + H2O = (S)-malate + CoA + H(+) [RHEA:18181]
